L-proline degradation into L-glutamate in Micromonospora chersina

Class: Amino-acid degradation. Proteins placed by automatic annotation (unreviewed entries).

Sub-pathway: L-glutamate from L-proline
Step 1 of 2: proline dehydrogenase (EC 1.5.5.2). Genes: GA0070603_4572 (A0A1C6VNG5)
  L-proline + a quinone = (S)-1-pyrroline-5-carboxylate + a quinol + H(+) [RHEA:23784]
Step 2 of 2: L-glutamate gamma-semialdehyde dehydrogenase (EC 1.2.1.88). Genes: GA0070603_2984 (A0A1C6V2W8)
  L-glutamate 5-semialdehyde + NAD(+) + H2O = L-glutamate + NADH + 2 H(+) [RHEA:30235]
